# Linoleic acid metabolism - Electrophorus electricus (electric eel)
KEGG pathway eee00591
Organism: Electrophorus electricus (electric eel) (Eukaryotes > Animals > Fishes > Gymnotiformes)
Derived from the reference map by orthology, which does not show that the pathway is active here.
Class: Metabolism > Lipid metabolism

[Reactions]
- Phosphatidylcholine => Linoleate. Phosphatidylcholine + H2O <=> 1-Acyl-sn-glycero-3-phosphocholine + Linoleate (R07064, EC 3.1.1.4). Catalysed by secretory phospholipase A2: pla2g1b (113568138), pla2g12a (113570443), pla2g10 (113584027), 113585184, pla2g12b (113585885), proca1 (113587650), 113589082; phospholipase B1, membrane-associated: si:dkey-177p2.18 (113570556), plb1 (113572247); cytosolic phospholipase A2: 113568103, pla2g4ab (113585128), pla2g4f.1 (113586457), pla2g4aa (113588638), 113588923, 113589461; calcium-independent phospholipase A2: pla2g6 (113585736); HRAS-like suppressor 3: 113573352, 113585290, 113589683.
- Linoleate => 9(10)-EpOME. Linoleate + Oxygen + NADPH + H+ <=> 9(10)-EpOME + NADP+ + H2O (R07055, EC 1.14.14.1). Catalysed by cytochrome P450 family 2 subfamily J: 113568096, 113586377; cytochrome P450 family 3 subfamily A: 113575193, 113591419.
- Linoleate => 12(13)-EpOME. Linoleate + Oxygen + NADPH + H+ <=> 12(13)-EpOME + NADP+ + H2O (R07056, EC 1.14.14.1). Catalysed by cytochrome P450 family 2 subfamily J: 113568096, 113586377; cytochrome P450 family 3 subfamily A: 113575193, 113591419.
